Flowering under drought stress

Organism: Cucumis melo
Source: Plant Reactome R-CML-9928785

Inferred computationally, by protein orthology, from the curated rice pathway; names of forms and residue numbers follow that pathway's proteins.

Part of: Responses to stimuli: abiotic stimuli and stresses
Sub-pathways:
- Severe drought
- Mild drought

Genes (sub-pathways included) (11): LOC103487883, LOC103487922, LOC103491314, LOC103495243, LOC103495722, LOC103495723, MELO3C006717.2, MELO3C009465.2, MELO3C021426.2, MELO3C024540.2, MELO3C027075.2